Glutathione metabolism in Enterococcus saccharolyticus 30 1
Subsystem of AGORA2 Enterococcus saccharolyticus 30 1, a genome-scale metabolic model of Enterococcus saccharolyticus 30 1, version 2.01. It holds 8 reactions and 13 genes.

reaction | equation | compartment | EC | gene rule | PMID
Alanyl Aminopeptidase (Cys-Gly) | L-cysteinylglycine + H2O -> L-cysteine + Glycine | cytosol | 3.4.11.1, 3.4.11.2, 3.4.11.23, 3.4.13.-, 3.4.13.18 | (HMPREF9478_RS08500 or HMPREF9478_RS11275) or (HMPREF9478_RS03005 or HMPREF9478_RS05520) or HMPREF9478_RS06285 | -
Gamma-Glutamylcysteine Synthetase | ATP + L-cysteine + L-glutamate -> ADP + gamma-L-Glutamyl-L-cysteine + H+ + phosphate | cytosol | 6.3.2.2 | HMPREF9478_RS01480 | -
Glutathione Synthetase | ATP + gamma-L-Glutamyl-L-cysteine + Glycine -> ADP + Reduced glutathione + H+ + phosphate | cytosol | 6.3.2.3 | HMPREF9478_RS01480 | -
glutathione:NADP+ oxidoreductase (CoA-acylating) | CoA + Reduced glutathione + NADP+ <-> CoA-glutathione + NADPH | cytosol | - | HMPREF9478_RS03510 or WP_005470570.1 | -
Glutathione: 15-HPETE oxidoreductase | 15(S)-HPETE(1-) + 2 Reduced glutathione <-> Oxidized glutathione + H2O + (15S)-15-Hydroxy-5,8,11-cis-13-trans-eicosatetraenoate | cytosol | - | WP_005471196.1 | -
glutathione disulfide reductase | 2 Reduced glutathione + NADP+ <-> Oxidized glutathione + H+ + NADPH | cytosol | 1.8.1.7 | HMPREF9478_RS00260 or WP_005471537.1 | -
Glutathione Peroxidase | 2 Reduced glutathione + Hydrogen peroxide -> Oxidized glutathione + 2 H2O | cytosol | 1.11.1.9 | WP_005471196.1 or WP_005471196.1 | -
trypanothione:hydroperoxide oxidoreductase | N1,N8-Bis(glutathionyl)spermidine + Hydroperoxide <-> H2O + ROH + Trypanothione disulfide | cytosol | - | WP_003125989.1 or WP_003126733.1 | -

Genes: HMPREF9478_RS08500, HMPREF9478_RS11275, HMPREF9478_RS03005, HMPREF9478_RS05520, HMPREF9478_RS06285, HMPREF9478_RS03510, WP_005470570.1, HMPREF9478_RS01480, WP_005471196.1, HMPREF9478_RS00260, WP_005471537.1, WP_003125989.1, WP_003126733.1